Organism: Streptomyces paromomycinus. Proteins placed by automatic annotation (unreviewed entries).

Sub-pathway: acetyl-CoA from acetate
Step 1 of 2: acetate kinase (EC 2.7.2.1). Genes: ackA (GKJPGBOP_02607, A0A401W0X1)
  acetate + ATP = acetyl phosphate + ADP [RHEA:11352]
Step 2 of 2: phosphate acetyltransferase (EC 2.3.1.8). Genes: pta (GKJPGBOP_02606, A0A401W0Y5)
  acetyl-CoA + phosphate = acetyl phosphate + CoA [RHEA:19521]

Pathway: acetyl-CoA biosynthesis (metabolic intermediate biosynthesis) in Streptomyces paromomycinus.
